Organism: Kitasatospora setae KM-6054, genome GCF_000269985.1 (Actinomycetota); 6 of 8 orthologous groups of one pathway present.

- PlsC, 1-acyl-sn-glycerol-3-phosphate acyltransferase (COG0204; EC 2.3.1.51): KSE_RS08315 (WP_014134841.1, 251 aa), KSE_RS10630 (WP_193365953.1, 251 aa), KSE_RS16645 (WP_014136486.1, 336 aa), KSE_RS25440 (WP_014138225.1, 266 aa), KSE_RS30985 (WP_014139323.1, 223 aa), KSE_RS33895 (WP_014139906.1, 347 aa), KSE_RS36935 (WP_014140513.1, 218 aa)
  a 1-acyl-sn-glycero-3-phosphate + an acyl-CoA = a 1,2-diacyl-sn-glycero-3-phosphate + CoA
- CdsA, CDP-diglyceride synthetase (COG0575; EC 2.7.7.41): KSE_RS25980 (WP_231873417.1, 323 aa)
  a 1,2-diacyl-sn-glycero-3-phosphate + CTP + H(+) = a CDP-1,2-diacyl-sn-glycerol + diphosphate
- Cls, Phosphatidylserine/phosphatidylglycerophosphate/cardiolipin synthase (COG1502; EC 2.7.8.8): KSE_RS02505 (WP_014133689.1, 405 aa), KSE_RS18135 (WP_014136785.1, 433 aa)
  a CDP-1,2-diacyl-sn-glycerol + L-serine = a 1,2-diacyl-sn-glycero-3-phospho-L-serine + CMP + H(+)
- Psd, Phosphatidylserine decarboxylase (COG0688; EC 4.1.1.65): KSE_RS27925 (WP_014138716.1, 225 aa)
  a 1,2-diacyl-sn-glycero-3-phospho-L-serine + H(+) = a 1,2-diacyl-sn-glycero-3-phosphoethanolamine + CO2
- PgsA, Phosphatidylglycerophosphate synthase (COG0558; EC 2.7.8.5): KSE_RS07050 (WP_014134599.1, 218 aa), KSE_RS07510 (WP_014134684.1, 203 aa), KSE_RS08670 (WP_033258022.1, 245 aa), KSE_RS26440 (WP_014138420.1, 210 aa)
  a CDP-1,2-diacyl-sn-glycerol + sn-glycerol 3-phosphate = a 1,2-diacyl-sn-glycero-3-phospho-(1'-sn-glycero-3'-phosphate) + CMP + H(+)
- PgpB, Membrane-associated phospholipid phosphatase (COG0671; EC 3.1.3.27): KSE_RS02830 (WP_014133754.1, 227 aa), KSE_RS17860 (WP_202523320.1, 189 aa), KSE_RS42650 (WP_014133688.1, 558 aa)
  a 1,2-diacyl-sn-glycero-3-phospho-(1'-sn-glycero-3'-phosphate) + H2O = a 1,2-diacyl-sn-glycero-3-phospho-(1'-sn-glycerol) + phosphate
Not found in this genome: PlsB (COG2937), PgpA (COG1267)

Pathway or system: Phospholipid biosynthesis.
